# Cytoskeleton organisation > microtubular network > microtubule Tubulin heterodimer formation > Augmin gamma-Tubulin Ring Complex recruiting complex > component AUG6

Organism: Brassica oleracea
Source: MapMan bin assignment (PLAZA 5.0)

Genes assigned to this bin (2):
- BolC4t26356H
- BolC6t37131H

Identifier: 20.1.2.2.6
Parent bin: Cytoskeleton organisation > microtubular network > microtubule Tubulin heterodimer formation > Augmin gamma-Tubulin Ring Complex recruiting complex
